MapMan bin: Protein modification > phosphorylation > CMGC protein kinase superfamily > CDK protein kinase families > protein kinase (CDKE/CDK8)
Species: Actinidia chinensis
Database: MapMan bin assignment (PLAZA 5.0)
Identifier: 18.4.3.1.5
Parent bin: Protein modification > phosphorylation > CMGC protein kinase superfamily > CDK protein kinase families

Genes assigned to this bin (1):
- Actinidia16519
